Ergothioneine biosynthesis in Streptomyces parvus

Class: Amino-acid biosynthesis. Proteins placed by automatic annotation (unreviewed entries).

Member: glutamate--cysteine ligase (EC 6.3.2.2). Genes: egtA (FY004_05850, A0A5D4JJE2)
  L-cysteine + L-glutamate + ATP = gamma-L-glutamyl-L-cysteine + ADP + phosphate + H(+) [RHEA:13285]
Member: L-histidine N(alpha)-methyltransferase (EC 2.1.1.44). Genes: egtD (FY004_05835, A0A5D4JM89)
  L-histidine + 3 S-adenosyl-L-methionine = hercynine + 3 S-adenosyl-L-homocysteine + 3 H(+) [RHEA:38471]
Member: gamma-glutamyl hercynylcysteine S-oxide synthase (EC 1.14.99.50). Genes: egtB (FY004_05845, A0A5D4JMB4)
  gamma-L-glutamyl-L-cysteine + hercynine + O2 = gamma-L-glutamyl-hercynylcysteine S-oxide + H2O [RHEA:42672]
Member: gamma-glutamyl hercynylcysteine S-oxide hydrolase (EC 3.5.1.118). Genes: egtC (FY004_05840, A0A5D4JML0)
  gamma-L-glutamyl-hercynylcysteine S-oxide + H2O = S-(hercyn-2-yl)-L-cysteine S-oxide + L-glutamate [RHEA:42684]
